# Penicillin and cephalosporin biosynthesis - Caldilinea aerophila
KEGG pathway cap00311
Organism: Caldilinea aerophila (Prokaryotes > Bacteria > Chloroflexota > Caldilinea)
Projected from a reference pathway through KEGG orthologs, so not all of it need apply to this organism.
Class: Metabolism > Biosynthesis of other secondary metabolites

Penicillins (Penams) and cephalosporins (cephems) are beta-lactam antibiotics containing 6-aminopenicillanate (6-APA) and 7-aminocephalosporanate (7-ACA) nuclei, respectively. 6-APA and 7-ACA are key intermediates for a variety of semisynthetic penicillin and cephalosporin derivatives. Penicillins are produced only by fungi, while cephalosporins (including cephamycins) are produced by fungi and bacteria. Both antibiotics are synthesized from L-2-aminoadipate, L-cysteine and L-valine through a common pathway. It starts with the condensation of these three amino acids by the non-ribosomal peptide synthetase to form the tripeptide delta-(L-2-aminoadipyl)-L-cysteinyl-D-valine (ACV). The linear ACV tripeptide is then converted to bicyclic isopenicillin N by isopenicillin N synthase, in which the beta-lactam ring is formed. Isopenicillin N is the branch point of penicillin and cephalosporin pathways.

Reactions
  Isopenicillin N <=> Penicillin N (R04147, EC 5.1.1.17). Catalysed by isopenicillin-N epimerase: CLDAP_22540.
  Cephalosporin C => Deacetylcephalosporin C. Cephalosporin C + H2O <=> Deacetylcephalosporin C + Acetate (R03062, EC 3.1.1.41). Catalysed by cephalosporin-C deacetylase: CLDAP_25020.
  Penicillin => 6-Aminopenicillanate. Penicillin + H2O <=> Carboxylate + 6-Aminopenicillanate (R02170, EC 3.5.1.11). Catalysed by penicillin G amidase: CLDAP_06520, CLDAP_24360.
